MapMan bin: Cell wall organisation > lignin > monolignol biosynthesis > ferulate 5-hydroxylase (F5H)
Species: Vaccinium macrocarpon
Database: MapMan bin assignment (PLAZA 5.0)
Identifier: 21.6.1.6
Parent bin: Cell wall organisation > lignin > monolignol biosynthesis

Genes assigned to this bin (2):
- vmacro02057
- vmacro21903
